Glycerophospholipid metabolism in Simonsiella muelleri ATCC 29453 (part 1 of 2)
Subsystem of EMBL GEMs Simonsiella muelleri ATCC 29453, a genome-scale metabolic model of Simonsiella muelleri ATCC 29453. It holds 166 reactions and 21 genes.
The model file names no subsystems; reactions are grouped by the subsystem or pathway that their identifiers have in BiGG, VMH, KEGG or MetaCyc, so a group may be only a fragment of its pathway.

- 2-Acyl-sn-glycero-3-phosphoethanolamine (n-C12:0) + ATP + Dodecanoate (n-C12:0) → AMP + Phosphatidylethanolamine (didodecanoyl, n-C12:0) + Diphosphate in the cytosol. 2-acyl-glycerophospho-ethanolamine acyltransferase (n-C12:0), encoded by WP_002642032.1.
- 2-Acyl-sn-glycero-3-phosphoethanolamine (n-C14:0) + ATP + Tetradecanoate (n-C14:0) → AMP + Phosphatidylethanolamine (ditetradecanoyl, n-C14:0) + Diphosphate in the cytosol. 2-acyl-glycerophospho-ethanolamine acyltransferase (n-C14:0), encoded by WP_002642032.1.
- 2-Acyl-sn-glycero-3-phosphoethanolamine (n-C14:1) + ATP + Tetradecenoate (n-C14:1) → AMP + Phosphatidylethanolamine (ditetradec-7-enoyl, n-C14:1) + Diphosphate in the cytosol. 2-acyl-glycerophospho-ethanolamine acyltransferase (n-C14:1), encoded by WP_002642032.1.
- 2-Acyl-sn-glycero-3-phosphoethanolamine (n-C16:0) + ATP + Hexadecanoate (n-C16:0) → AMP + Phosphatidylethanolamine (dihexadecanoyl, n-C16:0) + Diphosphate in the cytosol. 2-acyl-glycerophospho-ethanolamine acyltransferase (n-C16:0) (EC 2.3.1.40), encoded by WP_002642032.1.
- 2-Acyl-sn-glycero-3-phosphoethanolamine (n-C16:1) + ATP + Hexadecenoate (n-C16:1) → AMP + Phosphatidylethanolamine (dihexadec-9enoyl, n-C16:1) + Diphosphate in the cytosol. 2-acyl-glycerophospho-ethanolamine acyltransferase (n-C16:1), encoded by WP_002642032.1.
- 2-Acyl-sn-glycero-3-phosphoethanolamine (n-C18:0) + ATP + Octadecanoate (n-C18:0) → AMP + Phosphatidylethanolamine (dioctadecanoyl, n-C18:0) + Diphosphate in the cytosol. 2-acyl-glycerophospho-ethanolamine acyltransferase (n-C18:0) (EC 2.3.1.40), encoded by WP_002642032.1.
- 2-Acyl-sn-glycero-3-phosphoethanolamine (n-C18:1) + ATP + Octadecenoate (n-C18:1) → AMP + Phosphatidylethanolamine (dioctadec-11-enoyl, n-C18:1) + Diphosphate in the cytosol. 2-acyl-glycerophospho-ethanolamine acyltransferase (n-C18:1), encoded by WP_002642032.1.
- 2-Acyl-sn-glycero-3-phosphoglycerol (n-C12:0) + ATP + Dodecanoate (n-C12:0) → AMP + Phosphatidylglycerol (didodecanoyl, n-C12:0) + Diphosphate in the cytosol. 2-acyl-glycerophospho-glycerol acyltransferase (n-C12:0), encoded by WP_002642032.1.
- 2-Acyl-sn-glycero-3-phosphoglycerol (n-C14:0) + ATP + Tetradecanoate (n-C14:0) → AMP + Phosphatidylglycerol (ditetradecanoyl, n-C14:0) + Diphosphate in the cytosol. 2-acyl-glycerophospho-glycerol acyltransferase (n-C14:0), encoded by WP_002642032.1.
- 2-Acyl-sn-glycero-3-phosphoglycerol (n-C14:1) + ATP + Tetradecenoate (n-C14:1) → AMP + Phosphatidylglycerol (ditetradec-7-enoyl, n-C14:1) + Diphosphate in the cytosol. 2-acyl-glycerophospho-glycerol acyltransferase (n-C14:1), encoded by WP_002642032.1.
- 2-Acyl-sn-glycero-3-phosphoglycerol (n-C16:0) + ATP + Hexadecanoate (n-C16:0) → AMP + Phosphatidylglycerol (dihexadecanoyl, n-C16:0) + Diphosphate in the cytosol. 2-acyl-glycerophospho-glycerol acyltransferase (n-C16:0), encoded by WP_002642032.1.
- 2-Acyl-sn-glycero-3-phosphoglycerol (n-C16:1) + ATP + Hexadecenoate (n-C16:1) → AMP + Phosphatidylglycerol (dihexadec-9-enoyl, n-C16:1) + Diphosphate in the cytosol. 2-acyl-glycerophospho-glycerol acyltransferase (n-C16:1), encoded by WP_002642032.1.
- 2-Acyl-sn-glycero-3-phosphoglycerol (n-C18:0) + ATP + Octadecanoate (n-C18:0) → AMP + Phosphatidylglycerol (dioctadecanoyl, n-C18:0) + Diphosphate in the cytosol. 2-acyl-glycerophospho-glycerol acyltransferase (n-C18:0), encoded by WP_002642032.1.
- 2-Acyl-sn-glycero-3-phosphoglycerol (n-C18:1) + ATP + Octadecenoate (n-C18:1) → AMP + Phosphatidylglycerol (dioctadec-11-enoyl, n-C18:1) + Diphosphate in the cytosol. 2-acyl-glycerophospho-glycerol acyltransferase (n-C18:1), encoded by WP_002642032.1.
- Dodecanoyl-ACP (n-C12:0ACP) + H+ + Phosphate → Acyl carrier protein + Dodecanoly-phosphate (n-C12:0) in the cytosol. Acyl-(acyl carrier protein):phosphate acyltransferase (C12:0), encoded by WP_002642941.1 or (WP_002642941.1 and WP_040628898.1).
- Dodecanoly-phosphate (n-C12:0) + Glycerol 3-phosphate → 1-dodecanoyl-sn-glycerol 3-phosphate + H+ + Phosphate in the cytosol. Acyl-phosphate:glycerol-3-phosphate acyltransferase (C12:0), encoded by WP_002642542.1.
- 1-dodecanoyl-sn-glycerol 3-phosphate + Dodecanoyl-ACP (n-C12:0ACP) → Acyl carrier protein + 1,2-didodecanoyl-sn-glycerol 3-phosphate in the cytosol. 1-tetradecanoyl-sn-glycerol 3-phosphate O-acyltransferase (n-C12:0) (EC 2.3.1.51), encoded by WP_002641435.1 or WP_002642413.1 or WP_002642750.1 or WP_002643103.1.
- CTP + H+ + 1,2-didodecanoyl-sn-glycerol 3-phosphate → CDP-1,2-didodecanoylglycerol + Diphosphate in the cytosol. CDP-diacylglycerol synthetase (n-C12:0) (EC 2.7.7.41), encoded by WP_002642414.1 or WP_002642952.1.
- CDP-1,2-didodecanoylglycerol + Glycerol 3-phosphate → CMP + H+ + Phosphatidylglycerophosphate (didodecanoyl, n-C12:0) in the cytosol. Phosphatidylglycerol synthase (n-C12:0) (EC 2.7.8.5), encoded by WP_002642643.1.
- H2O + Phosphatidylglycerophosphate (didodecanoyl, n-C12:0) → Phosphatidylglycerol (didodecanoyl, n-C12:0) + Phosphate in the cytosol. Phosphatidylglycerol phosphate phosphatase (n-C14:0) (EC 3.1.3.27), encoded by WP_002640945.1 or WP_002641921.1.
- CDP-1,2-didodecanoylglycerol + L-Serine → CMP + H+ + Phosphatidylserine (didodecanoyl, n-C12:0) in the cytosol. Phosphatidylserine syntase (n-C12:0) (EC 2.7.8.8), encoded by WP_002641296.1.
- H+ + Phosphatidylserine (didodecanoyl, n-C12:0) → CO2 + Phosphatidylethanolamine (didodecanoyl, n-C12:0) in the cytosol. Phosphatidylserine decarboxylase (n-C12:0) (EC 4.1.1.65), encoded by WP_002641983.1.
- H2O + 1,2-didodecanoyl-sn-glycerol 3-phosphate → 1,2-Diacyl-sn-glycerol (didodecanoyl, n-C12:0) + Phosphate in the cytosol. Phosphatidate phosphatase (n-C12:0), encoded by WP_002641921.1.
- 1,2-Diacyl-sn-glycerol (didodecanoyl, n-C12:0) + ATP → ADP + H+ + 1,2-didodecanoyl-sn-glycerol 3-phosphate in the cytosol. Diacylglycerol kinase (n-C12:0), encoded by WP_002642483.1.
- H+ + Myristoyl-ACP (n-C14:0ACP) + Phosphate → Acyl carrier protein + Tetradecanoyl-phosphate (n-C14:0) in the cytosol. Acyl-(acyl carrier protein):phosphate acyltransferase (C14:0), encoded by WP_002642941.1 or (WP_002642941.1 and WP_040628898.1).
- Glycerol 3-phosphate + Tetradecanoyl-phosphate (n-C14:0) → 1-tetradecanoyl-sn-glycerol 3-phosphate + H+ + Phosphate in the cytosol. Acyl-phosphate:glycerol-3-phosphate acyltransferase (C14:0), encoded by WP_002642542.1.
- 1-tetradecanoyl-sn-glycerol 3-phosphate + Myristoyl-ACP (n-C14:0ACP) → Acyl carrier protein + 1,2-ditetradecanoyl-sn-glycerol 3-phosphate in the cytosol. 1-tetradecanoyl-sn-glycerol 3-phosphate O-acyltransferase (n-C14:0) (EC 2.3.1.51), encoded by WP_002641435.1 or WP_002642750.1 or WP_002643103.1.
- CTP + H+ + 1,2-ditetradecanoyl-sn-glycerol 3-phosphate → CDP-1,2-ditetradecanoylglycerol + Diphosphate in the cytosol. CDP-diacylglycerol synthetase (n-C14:0) (EC 2.7.7.41), encoded by WP_002642414.1.
- CDP-1,2-ditetradecanoylglycerol + Glycerol 3-phosphate → CMP + H+ + Phosphatidylglycerophosphate (ditetradecanoyl, n-C14:0) in the cytosol. Phosphatidylglycerol synthase (n-C14:0), encoded by WP_002642643.1.
- H2O + Phosphatidylglycerophosphate (ditetradecanoyl, n-C14:0) → Phosphatidylglycerol (ditetradecanoyl, n-C14:0) + Phosphate in the cytosol. Phosphatidylglycerol phosphate phosphatase (n-C14:0), encoded by WP_002641921.1.
- CDP-1,2-ditetradecanoylglycerol + L-Serine → CMP + H+ + Phosphatidylserine (ditetradecanoyl, n-C14:0) in the cytosol. Phosphatidylserine syntase (n-C14:0), no gene assigned.
- H+ + Phosphatidylserine (ditetradecanoyl, n-C14:0) → CO2 + Phosphatidylethanolamine (ditetradecanoyl, n-C14:0) in the cytosol. Phosphatidylserine decarboxylase (n-C14:0), encoded by WP_002641983.1.
- H2O + 1,2-ditetradecanoyl-sn-glycerol 3-phosphate → 1,2-Diacyl-sn-glycerol (ditetradecanoyl, n-C14:0) + Phosphate in the cytosol. Phosphatidate phosphatase (n-C14:0), encoded by WP_002641921.1.
- 1,2-Diacyl-sn-glycerol (ditetradecanoyl, n-C14:0) + ATP → ADP + H+ + 1,2-ditetradecanoyl-sn-glycerol 3-phosphate in the cytosol. Diacylglycerol kinase (n-C14:0), encoded by WP_002642483.1.
- H+ + Phosphate + Cis-tetradec-7-enoyl-[acyl-carrier protein] (n-C14:1) → Acyl carrier protein + Tetradecanoyl-phosphate (n-C14:1) in the cytosol. Acyl-(acyl carrier protein):phosphate acyltransferase (C14:1), encoded by WP_002642941.1 or (WP_002642941.1 and WP_040628898.1).
- Glycerol 3-phosphate + Tetradecanoyl-phosphate (n-C14:1) → 1-tetradec-7-enoyl-sn-glycerol 3-phosphate + H+ + Phosphate in the cytosol. Acyl-phosphate:glycerol-3-phosphate acyltransferase (C14:1), encoded by WP_002642542.1.
- 1-tetradec-7-enoyl-sn-glycerol 3-phosphate + Cis-tetradec-7-enoyl-[acyl-carrier protein] (n-C14:1) → Acyl carrier protein + 1,2-ditetradec-7-enoyl-sn-glycerol 3-phosphate in the cytosol. 1-tetradec-7-enoyl-sn-glycerol 3-phosphate O-acyltransferase (n-C14:1) (EC 2.3.1.51), encoded by WP_002642750.1 or WP_002643103.1.
- CTP + H+ + 1,2-ditetradec-7-enoyl-sn-glycerol 3-phosphate → CDP-1,2-ditetradec-7-enoylglycerol + Diphosphate in the cytosol. CDP-diacylglycerol synthetase (n-C14:1) (EC 2.7.7.41), encoded by WP_002642414.1.
- CDP-1,2-ditetradec-7-enoylglycerol + Glycerol 3-phosphate → CMP + H+ + Phosphatidylglycerophosphate (ditetradec-7-enoyl, n-C14:1) in the cytosol. Phosphatidylglycerol synthase (n-C14:1), encoded by WP_002642643.1.
- H2O + Phosphatidylglycerophosphate (ditetradec-7-enoyl, n-C14:1) → Phosphatidylglycerol (ditetradec-7-enoyl, n-C14:1) + Phosphate in the cytosol. Phosphatidylglycerol phosphate phosphatase (n-C14:1), encoded by WP_002641921.1.
- CDP-1,2-ditetradec-7-enoylglycerol + L-Serine → CMP + H+ + Phosphatidylserine (ditetradec-7-enoyl, n-C14:1) in the cytosol. Phosphatidylserine syntase (n-C14:1), no gene assigned.
- H+ + Phosphatidylserine (ditetradec-7-enoyl, n-C14:1) → CO2 + Phosphatidylethanolamine (ditetradec-7-enoyl, n-C14:1) in the cytosol. Phosphatidylserine decarboxylase (n-C14:1), encoded by WP_002641983.1.
- H2O + 1,2-ditetradec-7-enoyl-sn-glycerol 3-phosphate → 1,2-Diacyl-sn-glycerol (ditetradec-7-enoyl, n-C14:1) + Phosphate in the cytosol. Phosphatidate phosphatase (n-C14:1), encoded by WP_002641921.1.
- 1,2-Diacyl-sn-glycerol (ditetradec-7-enoyl, n-C14:1) + ATP → ADP + H+ + 1,2-ditetradec-7-enoyl-sn-glycerol 3-phosphate in the cytosol. Diacylglycerol kinase (n-C14:1), encoded by WP_002642483.1.
- H+ + Palmitoyl-ACP (n-C16:0ACP) + Phosphate → Acyl carrier protein + Hexadecanoyl-phosphate (n-C16:0) in the cytosol. Acyl-(acyl carrier protein):phosphate acyltransferase (C16:0), encoded by WP_002642941.1 or (WP_002642941.1 and WP_040628898.1).
- Glycerol 3-phosphate + Hexadecanoyl-phosphate (n-C16:0) → 1-hexadecanoyl-sn-glycerol 3-phosphate + H+ + Phosphate in the cytosol. Acyl-phosphate:glycerol-3-phosphate acyltransferase (C16:0), encoded by WP_002642542.1.
- 1-hexadecanoyl-sn-glycerol 3-phosphate + Palmitoyl-ACP (n-C16:0ACP) → Acyl carrier protein + 1,2-dihexadecanoyl-sn-glycerol 3-phosphate in the cytosol. 1-hexadecanoyl-sn-glycerol 3-phosphate O-acyltransferase (n-C16:0) (EC 2.3.1.51), encoded by WP_002641435.1 or WP_002642413.1 or WP_002642750.1 or WP_002643103.1.
- CTP + H+ + 1,2-dihexadecanoyl-sn-glycerol 3-phosphate → CDP-1,2-dihexadecanoylglycerol + Diphosphate in the cytosol. CDP-diacylglycerol synthetase (n-C16:0) (EC 2.7.7.41), encoded by WP_002642414.1 or WP_002642952.1.
- CDP-1,2-dihexadecanoylglycerol + Glycerol 3-phosphate → CMP + H+ + Phosphatidylglycerophosphate (dihexadecanoyl, n-C16:0) in the cytosol. Phosphatidylglycerol synthase (n-C16:0) (EC 2.7.8.5), encoded by WP_002642643.1.
- H2O + Phosphatidylglycerophosphate (dihexadecanoyl, n-C16:0) → Phosphatidylglycerol (dihexadecanoyl, n-C16:0) + Phosphate in the cytosol. Phosphatidylglycerol phosphate phosphatase (n-C16:0) (EC 3.1.3.27), encoded by WP_002640945.1 or WP_002641921.1.
- CDP-1,2-dihexadecanoylglycerol + L-Serine → CMP + H+ + Phosphatidylserine (dihexadecanoyl, n-C16:0) in the cytosol. Phosphatidylserine syntase (n-C16:0) (EC 2.7.8.8), encoded by WP_002641296.1.
- H+ + Phosphatidylserine (dihexadecanoyl, n-C16:0) → CO2 + Phosphatidylethanolamine (dihexadecanoyl, n-C16:0) in the cytosol. Phosphatidylserine decarboxylase (n-C16:0) (EC 4.1.1.65), encoded by WP_002641983.1.
- H2O + 1,2-dihexadecanoyl-sn-glycerol 3-phosphate → 1,2-Diacyl-sn-glycerol (dihexadecanoyl, n-C16:0) + Phosphate in the cytosol. Phosphatidate phosphatase (n-C16:0) (EC 3.1.3.4), encoded by WP_002641921.1.
- 1,2-Diacyl-sn-glycerol (dihexadecanoyl, n-C16:0) + ATP → ADP + H+ + 1,2-dihexadecanoyl-sn-glycerol 3-phosphate in the cytosol. Diacylglycerol kinase (n-C16:0) (EC 2.7.1.107), encoded by WP_002642483.1.
- H+ + Cis-hexadec-9-enoyl-[acyl-carrier protein] (n-C16:1) + Phosphate → Acyl carrier protein + Hexadecanoyl-phosphate (n-C16:1) in the cytosol. Acyl-(acyl carrier protein):phosphate acyltransferase (C16:1), encoded by WP_002642941.1 or (WP_002642941.1 and WP_040628898.1).
- Glycerol 3-phosphate + Hexadecanoyl-phosphate (n-C16:1) → 1-hexadec-9-enoyl-sn-glycerol 3-phosphate + H+ + Phosphate in the cytosol. Acyl-phosphate:glycerol-3-phosphate acyltransferase (C16:1), encoded by WP_002642542.1.
- 1-hexadec-9-enoyl-sn-glycerol 3-phosphate + Cis-hexadec-9-enoyl-[acyl-carrier protein] (n-C16:1) → Acyl carrier protein + 1,2-dihexadec-9-enoyl-sn-glycerol 3-phosphate in the cytosol. 1-hexadec-7-enoyl-sn-glycerol 3-phosphate O-acyltransferase (n-C16:1) (EC 2.3.1.51), encoded by WP_002641435.1 or WP_002642413.1 or WP_002642750.1 or WP_002643103.1.
- CTP + H+ + 1,2-dihexadec-9-enoyl-sn-glycerol 3-phosphate → CDP-1,2-dihexadec-9-enoylglycerol + Diphosphate in the cytosol. CDP-diacylglycerol synthetase (n-C16:1) (EC 2.7.7.41), encoded by WP_002642414.1 or WP_002642952.1.
- CDP-1,2-dihexadec-9-enoylglycerol + Glycerol 3-phosphate → CMP + H+ + Phosphatidylglycerophosphate (dihexadec-9-enoyl, n-C16:1) in the cytosol. Phosphatidylglycerol synthase (n-C16:1) (EC 2.7.8.5), encoded by WP_002642643.1.
- H2O + Phosphatidylglycerophosphate (dihexadec-9-enoyl, n-C16:1) → Phosphatidylglycerol (dihexadec-9-enoyl, n-C16:1) + Phosphate in the cytosol. Phosphatidylglycerol phosphate phosphatase (n-C16:1) (EC 3.1.3.27), encoded by WP_002640945.1 or WP_002641921.1.
- CDP-1,2-dihexadec-9-enoylglycerol + L-Serine → CMP + H+ + Phosphatidylserine (dihexadec-9-enoyl, n-C16:1) in the cytosol. Phosphatidylserine syntase (n-C16:1) (EC 2.7.8.8), encoded by WP_002641296.1.
- H+ + Phosphatidylserine (dihexadec-9-enoyl, n-C16:1) → CO2 + Phosphatidylethanolamine (dihexadec-9enoyl, n-C16:1) in the cytosol. Phosphatidylserine decarboxylase (n-C16:1) (EC 4.1.1.65), encoded by WP_002641983.1.
- H2O + 1,2-dihexadec-9-enoyl-sn-glycerol 3-phosphate → 1,2-Diacyl-sn-glycerol (dihexadec-9-enoyl, n-C16:1) + Phosphate in the cytosol. Phosphatidate phosphatase (n-C16:1), encoded by WP_002641921.1.
- 1,2-Diacyl-sn-glycerol (dihexadec-9-enoyl, n-C16:1) + ATP → ADP + H+ + 1,2-dihexadec-9-enoyl-sn-glycerol 3-phosphate in the cytosol. Diacylglycerol kinase (n-C16:1), encoded by WP_002642483.1.
- H+ + Octadecanoyl-ACP (n-C18:0ACP) + Phosphate → Acyl carrier protein + Octadecanoyl-phosphate (n-C18:0) in the cytosol. Acyl-(acyl carrier protein):phosphate acyltransferase (C18:0), encoded by WP_002642941.1 or (WP_002642941.1 and WP_040628898.1).
- Glycerol 3-phosphate + Octadecanoyl-phosphate (n-C18:0) → 1-octadecanoyl-sn-glycerol 3-phosphate + H+ + Phosphate in the cytosol. Acyl-phosphate:glycerol-3-phosphate acyltransferase (C18:0), encoded by WP_002642542.1.
- 1-octadecanoyl-sn-glycerol 3-phosphate + Octadecanoyl-ACP (n-C18:0ACP) → Acyl carrier protein + 1,2-dioctadecanoyl-sn-glycerol 3-phosphate in the cytosol. 1-octadecanoyl-sn-glycerol 3-phosphate O-acyltransferase (n-C18:0) (EC 2.3.1.51), encoded by WP_002641435.1 or WP_002642413.1 or WP_002642750.1 or WP_002643103.1.
- CTP + H+ + 1,2-dioctadecanoyl-sn-glycerol 3-phosphate → CDP-1,2-dioctadecanoylglycerol + Diphosphate in the cytosol. CDP-diacylglycerol synthetase (n-C18:0) (EC 2.7.7.41), encoded by WP_002642414.1 or WP_002642952.1.
- CDP-1,2-dioctadecanoylglycerol + Glycerol 3-phosphate → CMP + H+ + Phosphatidylglycerophosphate (dioctadecanoyl, n-C18:0) in the cytosol. Phosphatidylglycerol synthase (n-C18:0) (EC 2.7.8.5), encoded by WP_002642643.1.
- H2O + Phosphatidylglycerophosphate (dioctadecanoyl, n-C18:0) → Phosphatidylglycerol (dioctadecanoyl, n-C18:0) + Phosphate in the cytosol. Phosphatidylglycerol phosphate phosphatase (n-C18:0) (EC 3.1.3.27), encoded by WP_002640945.1 or WP_002641921.1.
- CDP-1,2-dioctadecanoylglycerol + L-Serine → CMP + H+ + Phosphatidylserine (dioctadecanoyl, n-C18:0) in the cytosol. Phosphatidylserine syntase (n-C18:0) (EC 2.7.8.8), encoded by WP_002641296.1.
- H+ + Phosphatidylserine (dioctadecanoyl, n-C18:0) → CO2 + Phosphatidylethanolamine (dioctadecanoyl, n-C18:0) in the cytosol. Phosphatidylserine decarboxylase (n-C18:0) (EC 4.1.1.65), encoded by WP_002641983.1.
- H2O + 1,2-dioctadecanoyl-sn-glycerol 3-phosphate → 1,2-Diacyl-sn-glycerol (dioctadecanoyl, n-C18:0) + Phosphate in the cytosol. Phosphatidate phosphatase (n-C18:0), encoded by WP_002641921.1.
- 1,2-Diacyl-sn-glycerol (dioctadecanoyl, n-C18:0) + ATP → ADP + H+ + 1,2-dioctadecanoyl-sn-glycerol 3-phosphate in the cytosol. Diacylglycerol kinase (n-C18:0), encoded by WP_002642483.1.
- H+ + Cis-octadec-11-enoyl-[acyl-carrier protein] (n-C18:1) + Phosphate → Acyl carrier protein + Octadecanoyl-phosphate (n-C18:1) in the cytosol. Acyl-(acyl carrier protein):phosphate acyltransferase (C18:1), encoded by WP_002642941.1 or (WP_002642941.1 and WP_040628898.1).
- Glycerol 3-phosphate + Octadecanoyl-phosphate (n-C18:1) → 1-octadec-11-enoyl-sn-glycerol 3-phosphate + H+ + Phosphate in the cytosol. Acyl-phosphate:glycerol-3-phosphate acyltransferase (C18:1), encoded by WP_002642542.1.
- 1-octadec-11-enoyl-sn-glycerol 3-phosphate + Cis-octadec-11-enoyl-[acyl-carrier protein] (n-C18:1) → Acyl carrier protein + 1,2-dioctadec-11-enoyl-sn-glycerol 3-phosphate in the cytosol. 1-octadec-7-enoyl-sn-glycerol 3-phosphate O-acyltransferase (n-C18:1) (EC 2.3.1.51), encoded by WP_002641435.1 or WP_002642413.1 or WP_002642750.1 or WP_002643103.1.
- CTP + H+ + 1,2-dioctadec-11-enoyl-sn-glycerol 3-phosphate → CDP-1,2-dioctadec-11-enoylglycerol + Diphosphate in the cytosol. CDP-diacylglycerol synthetase (n-C18:1) (EC 2.7.7.41), encoded by WP_002642414.1 or WP_002642952.1.
- CDP-1,2-dioctadec-11-enoylglycerol + Glycerol 3-phosphate → CMP + H+ + Phosphatidylglycerophosphate (dioctadec-11-enoyl, n-C18:1) in the cytosol. Phosphatidylglycerol synthase (n-C18:1) (EC 2.7.8.5), encoded by WP_002642643.1.
- H2O + Phosphatidylglycerophosphate (dioctadec-11-enoyl, n-C18:1) → Phosphatidylglycerol (dioctadec-11-enoyl, n-C18:1) + Phosphate in the cytosol. Phosphatidylglycerol phosphate phosphatase (n-C18:1) (EC 3.1.3.27), encoded by WP_002640945.1 or WP_002641921.1.
- CDP-1,2-dioctadec-11-enoylglycerol + L-Serine → CMP + H+ + Phosphatidylserine (dioctadec-11-enoyl, n-C18:1) in the cytosol. Phosphatidylserine syntase (n-C18:1) (EC 2.7.8.8), encoded by WP_002641296.1.
- H+ + Phosphatidylserine (dioctadec-11-enoyl, n-C18:1) → CO2 + Phosphatidylethanolamine (dioctadec-11-enoyl, n-C18:1) in the cytosol. Phosphatidylserine decarboxylase (n-C18:1) (EC 4.1.1.65), encoded by WP_002641983.1.
- H2O + 1,2-dioctadec-11-enoyl-sn-glycerol 3-phosphate → 1,2-Diacyl-sn-glycerol (dioctadec-11-enoyl, n-C18:1) + Phosphate in the cytosol. Phosphatidate phosphatase (n-C18:1), encoded by WP_002641921.1.